Viral life cycle - HIV-1 - Arachidicoccus ginsenosidivorans
KEGG pathway agi03250
Organism: Arachidicoccus ginsenosidivorans (Prokaryotes > Bacteria > Bacteroidota > Arachidicoccus)
The steps and any description are KEGG's general ones. This genome's genes are matched to them by orthology.
Class: Genetic Information Processing > Information processing in viruses

Genes:
  FSB73_15510: peptidylprolyl isomerase [K03767; EC 5.2.1.8]
